Cytoskeleton organisation > actin and tubulin folding > post-CCT Tubulin folding pathway > TFC tubulin folding cofactors > cofactor (TFC-A)
Elaeis guineensis, MapMan bin assignment (PLAZA 5.0)

Identifier: 20.3.3.1.1
Parent bin: Cytoskeleton organisation > actin and tubulin folding > post-CCT Tubulin folding pathway > TFC tubulin folding cofactors

Genes assigned to this bin (1):
- p5.00_sc00297_p0007
